Tryptophan metabolism in Flagellimonas lutaonensis
Subsystem of KBase model GCF_000963865.1, a genome-scale metabolic model of Flagellimonas lutaonensis. It holds 8 reactions and 5 genes.
The model file names no subsystems; reactions are grouped by the subsystem or pathway that their identifiers have in BiGG, VMH, KEGG or MetaCyc, so a group may be only a fragment of its pathway.

1. L-Tryptophan decarboxy-lyase, EC 4.1.1.105, 4.1.1.28
   L-Tryptophan + H+ -> CO2 + Tryptamine  (cytosol)
   Genes: VC82_RS07495
   KEGG R00685

2. 3-(indol-3-yl)pyruvate carboxy-lyase [(2-indol-3-yl)acetaldehyde-forming], EC 4.1.1.43, 4.1.1.74
   H+ + Indolepyruvate -> CO2 + Indoleacetaldehyde  (cytosol)
   Genes: VC82_RS07495
   KEGG R01974

3. L-tryptophan:oxygen 2,3-oxidoreductase (decyclizing), EC 1.13.11.11, 1.13.11.52
   O2 + L-Tryptophan -> N-Formylkynurenine  (cytosol)
   Genes: VC82_RS05840
   KEGG R00678

4. N-Formyl-L-kynurenine amidohydrolase, EC 3.5.1.9
   H2O + N-Formylkynurenine -> Formate + H+ + L-Kynurenine  (cytosol)
   KEGG R01959

5. L-Kynurenine,NADPH:oxygen oxidoreductase (3-hydroxylating), EC 1.14.13.9
   NADPH + O2 + H+ + L-Kynurenine -> H2O + NADP + 3-Hydroxy-L-kynurenine  (cytosol)
   Genes: VC82_RS10795
   KEGG R01960

6. 3-Hydroxy-L-kynurenine hydrolase, EC 3.7.1.3
   H2O + 3-Hydroxy-L-kynurenine -> L-Alanine + H+ + 3-Hydroxyanthranilate  (cytosol)
   Genes: VC82_RS10750
   KEGG R02668

7. 3-Hydroxyanthranilate:oxygen 3,4-oxidoreductase (decyclizing), EC 1.13.11.6
   O2 + 3-Hydroxyanthranilate -> H+ + 2-Amino-3-carboxymuconate semialdehyde  (cytosol)
   Genes: VC82_RS06015
   KEGG R02665

8. rxn02989
   2-Amino-3-carboxymuconate semialdehyde -> H2O + Quinolinate  (cytosol)
   Genes: VC82_RS06015
   KEGG R04293

Genes: VC82_RS10750, VC82_RS10795, VC82_RS07495, VC82_RS06015, VC82_RS05840